Glycine biosynthesis in Flavobacterium seoulense

Class: Amino-acid biosynthesis. Proteins placed by automatic annotation (unreviewed entries).

Sub-pathway: glycine from L-serine
Step 1 of 1: glycine hydroxymethyltransferase (EC 2.1.2.1). Genes: glyA (FEM21_07330, A0A066WQR4)
  (6R)-5,10-methylene-5,6,7,8-tetrahydrofolate + glycine + H2O = (6S)-5,6,7,8-tetrahydrofolate + L-serine [RHEA:15481]
